Organism: Lotus japonicus
Source: MapMan bin assignment (MapMan store resource 543)

Genes assigned to this bin (2):
- lotjagi4g1v0423600
- lotjagi2g1v0432600

MapMan bin: RNA biosynthesis > RNA polymerase II-dependent transcription > transcription initiation > TFIIe basal transcription factor heterodimer > subunit beta
Identifier: 15.3.3.3.2
Parent bin: RNA biosynthesis > RNA polymerase II-dependent transcription > transcription initiation > TFIIe basal transcription factor heterodimer
